Pathway: Carbapenem biosynthesis - Mycolicibacterium alvei
KEGG pathway malv00332
Organism: Mycolicibacterium alvei (Prokaryotes > Bacteria > Actinomycetota > Mycolicibacterium)
The steps and any description are KEGG's general ones. This genome's genes are matched to them by orthology.
Only part of this genome's gene assignments is listed here.
Class: Metabolism > Biosynthesis of other secondary metabolites

Reactions
L-Glutamate => L-Glutamyl 5-phosphate. ATP + L-Glutamate <=> ADP + L-Glutamyl 5-phosphate (R00239, EC 2.7.2.11). Catalysed by glutamate 5-kinase: MALV_00260, MALV_00270.
L-Glutamyl 5-phosphate => L-Glutamate 5-semialdehyde. L-Glutamate 5-semialdehyde + Orthophosphate + NADP+ <=> L-Glutamyl 5-phosphate + NADPH + H+ (R03313, EC 1.2.1.41). Catalysed by glutamate-5-semialdehyde dehydrogenase: proA (MALV_00350).
